Sucrose metabolism in Clostridium sartagoforme

Class: Glycan biosynthesis. Proteins placed by automatic annotation (unreviewed entries).

Other members. Genes: E5347_13335 (A0A4S2DGF7), E5347_10770 (A0A4S2DLC2), E5347_00025 (A0A4S2DQ29)
